Organism: Albibacterium bauzanense. Proteins placed by automatic annotation (unreviewed entries).

Other members. Genes: C8N28_2516 (A0A4R1LPT4)

Pathway: DNA replication (genetic information processing) in Albibacterium bauzanense.
